Pathway: Biotin metabolism - Isoptericola halotolerans
KEGG pathway iha00780
Organism: Isoptericola halotolerans (Prokaryotes > Bacteria > Actinomycetota > Isoptericola)
Derived from the reference map by orthology, which does not show that the pathway is active here.
Only part of this genome's gene assignments is listed here.
Class: Metabolism > Metabolism of cofactors and vitamins

[Reactions]
* 3-Ketoglutaryl-[acp] methyl ester => 3-Hydroxyglutaryl-[acp] methyl ester. 3-Ketoglutaryl-[acp] methyl ester + NADPH + H+ <=> 3-Hydroxyglutaryl-[acp] methyl ester + NADP+ (R10116, EC 1.1.1.100). Catalysed by 3-oxoacyl-[acyl-carrier protein] reductase: fabG (UQW22_15710).
* 3-Ketopimeloyl-[acp] methyl ester => 3-Hydroxypimeloyl-[acp] methyl ester. 3-Ketopimeloyl-[acp] methyl ester + NADPH + H+ <=> 3-Hydroxypimeloyl-[acp] methyl ester + NADP+ (R10120, EC 1.1.1.100). Catalysed by 3-oxoacyl-[acyl-carrier protein] reductase: fabG.
* Biotin => Biotinyl-5'-AMP. ATP + Biotin <=> Diphosphate + Biotinyl-5'-AMP (R01074, EC 6.3.4.15). Catalysed by BirA family transcriptional regulator, biotin operon repressor / biotin---[acetyl-CoA-carboxylase] ligase: UQW22_17980.
* Biotinyl-5'-AMP => Holo-[carboxylase]. Biotinyl-5'-AMP + Apo-[carboxylase] <=> AMP + Holo-[carboxylase] (R05145, EC 6.3.4.15). Catalysed by BirA family transcriptional regulator, biotin operon repressor / biotin---[acetyl-CoA-carboxylase] ligase: UQW22_17980.
